Glycosylphosphatidylinositol-anchor biosynthesis in Pilimelia anulata

Class: Glycolipid biosynthesis. Proteins placed by automatic annotation (unreviewed entries).

Other members. Genes: GCM10010123_21300 (A0A8J3B6A0)
